Mureine biosynthesis in Roseomonas gilardii U14-5

Genome GCF_001941945.1 (Alphaproteobacteria); 10 of 11 orthologous groups present.

- MurA, UDP-N-acetylglucosamine enolpyruvyl transferase (COG0766; EC 2.5.1.7): RGI145_RS12345 (WP_075798584.1, 419 aa)
- MurB, UDP-N-acetylmuramate dehydrogenase (COG0812; 1.3.1.98): RGI145_RS13470 (WP_075798763.1, 310 aa)
- MurC, UDP-N-acetylmuramate-alanine ligase (COG0773; EC 6.3.2.8): RGI145_RS13465 (WP_075798762.1, 489 aa)
- MurD, UDP-N-acetylmuramoylalanine-D-glutamate ligase (COG0771; EC 6.3.2.9): RGI145_RS13450 (WP_237183294.1, 476 aa)
- MurE, UDP-N-acetylmuramyl tripeptide synthase (COG0769; EC 6.3.2.13): RGI145_RS13435 (WP_237183293.1, 470 aa)
- MurF, UDP-N-acetylmuramyl pentapeptide synthase (COG0770; EC 6.3.2.10): RGI145_RS13440 (WP_075798758.1, 468 aa)
- Rfe, UDP-N-acetylmuramyl pentapeptide phosphotransferase/UDP-N-acetylglucosamine-1-phosphate transferase (COG0472; EC 2.7.8.13): RGI145_RS02955 (WP_075797170.1, 352 aa), RGI145_RS13445 (WP_075798759.1, 362 aa)
- MurG, UDP-N-acetylglucosamine:LPS N-acetylglucosamine transferase (COG0707; EC 2.4.1.227): RGI145_RS13460 (WP_075798761.1, 386 aa)
- DdlA, D-alanine-D-alanine ligase (COG1181; EC 6.3.2.4): RGI145_RS13475 (WP_075798764.1, 316 aa)
- Alr, Alanine racemase (COG0787; EC 5.1.1.1): RGI145_RS17345 (WP_075800162.1, 396 aa)
Not found in this genome: MurI (COG0796)
